Organism: Erythrobacter litoralis HTCC2594. Proteins placed by automatic annotation (unreviewed entries).

Member: purine-nucleoside phosphorylase (EC 2.4.2.1). Genes: ELI_01490 (Q2ND51)
  a purine D-ribonucleoside + phosphate = a purine nucleobase + alpha-D-ribose 1-phosphate [RHEA:19805]

Pathway: purine nucleoside salvage (purine metabolism) in Erythrobacter litoralis HTCC2594.
